A KEGG organism pathway
Organism: Trachemys scripta elegans (red-eared slider) (Eukaryotes > Animals > Reptiles > Testudines)
Derived from the reference map by orthology, which does not show that the pathway is active here.

[Interactions and regulation (reference wiring, genes placed by orthology)]
- Calcium cation binds GUCA1C group (GUCA1C, GUCA1B, GUCA1A, 117873827 [GUCA1]).
- GUCA1C group inhibits GUCY2D.
- GUCY2D activates 3',5'-Cyclic GMP.
- 117870228 [RCVRN] inhibits GRK7.
- 117870228 [RCVRN] binds Calcium cation.
- Calcium cation binds CALML6 group (CALML6, CALM2, CALM1, CALML4, 117880175 [CALM]).
- CALML6 group inhibits CNGA1/CNGB1.
- 3',5'-Cyclic GMP binds CNGA1/CNGB1.
- 117870228 [RCVRN] dissociates from Calcium cation.
- GRK7 inhibits RHO/117875868 [RHO] by phosphorylation.
- RHO/117875868 [RHO] activates GNAT2/GNAT1/GNB1.
- GNAT2/GNAT1/GNB1 activates PDE6B.
- SAG inhibits RHO/117875868 [RHO].
- RGS9 inhibits GNAT2/GNAT1/GNB1.
- Magnesium cation binds GUCA1C group.
- GUCA1C group activates GUCY2D.
- RHO/117875868 [RHO] binds 11-cis-Retinal.
- Retinal binds RHO/117875868 [RHO].
- 3',5'-Cyclic GMP dissociates from CNGA1/CNGB1.

[Genes]
- GRK7 (117882792): rhodopsin kinase GRK7 [K00909; EC 2.7.11.14]
- CALML6 (117867773): calmodulin-like protein 6 [K02183]
- CALM2 (117874358): calmodulin-2 [K02183]
- CALM1 (117876201): calmodulin-1 [K02183]
- 117880175: calmodulin-1 [K02183]
- CALML4 (117884508): calmodulin-like protein 4 isoform X1 [K02183]
- 117875868: rhodopsin [K04250]
- RHO (117880723): rhodopsin [K04250]
- GNB1 (117867772): guanine nucleotide-binding protein G(I)/G(S)/G(T) subunit beta-1 [K04536]
- GNAT2 (117876050): guanine nucleotide-binding protein G(t) subunit alpha 1/2 [K04631]
- GNAT1 (117880226): guanine nucleotide-binding protein G(t) subunit alpha 1/2 [K04631]
- CNGA1 (117878356): cyclic nucleotide gated channel alpha 1 [K04948]
- CNGB1 (117886673): cyclic nucleotide gated channel beta 1 [K04952]
- GUCA1C (117871067): guanylate cyclase activator 1 [K08328]
- 117873827: guanylate cyclase activator 1 [K08328]
- GUCA1B (117876436): guanylate cyclase activator 1 [K08328]
- GUCA1A (117876847): guanylate cyclase activator 1 [K08328]
- GUCY2D (117869962): retinal guanylyl cyclase 1 [K12321; EC 4.6.1.2]
- SLC24A1 (117883940): sodium/potassium/calcium exchanger 1 [K13749]
- PDE6B (117879516): rod cGMP-specific 3',5'-cyclic phosphodiesterase subunit beta [K13756; EC 3.1.4.35]
- 117870228: recoverin [K13764]
- RGS9 (117887284): regulator of G-protein signaling 9 [K13765]
- SAG (117883294): S-arrestin [K19627]

The pathway described above: Phototransduction - Trachemys scripta elegans (red-eared slider)
KEGG pathway tst04744
Class: Organismal Systems > Sensory system

Phototransduction is a biochemical process by which the photoreceptor cells generate electrical signals in response to captured photons. The vertebrate cascade starts with the absorption of photons by the photoreceptive pigments, the rhodopsins, which consist of a membrane embedded chromophore, 11-cis-retinal, and a G-protein-coupled receptor, opsin. The photon isomerizes 11-cis-retinal to all-trans-retinal which induces a structural change that activates the opsin. This triggers hydrolysis of cGMP by activating a transducinphosphodiesterase 6 (PDE6) cascade, which results in closure of the cGMP-gated cation channels (CNG) in the plasma membrane and membrane hyperpolarization. The hyperpolarization of the membrane potential of the photoreceptor cell modulates the release of neurotransmitters to downstream cells. Recovery from light involves the deactivation of the light- activated intermediates: photolyzed rhodopsin is phosphorylated by rhodopsin kinase (RK) and subsequently capped off by arrestin; GTP-binding transducin alpha subunit deactivates through a process that is stimulated by RGS9.
